A KEGG organism pathway
Organism: Streptomyces formicae (Prokaryotes > Bacteria > Actinomycetota > Streptomyces)
Genes are placed on KEGG's reference pathway by orthology. The organism may not use every step.

## Reactions
* L-Glutamate => L-Glutamyl 5-phosphate. ATP + L-Glutamate <=> ADP + L-Glutamyl 5-phosphate (R00239, EC 2.7.2.11). Catalysed by glutamate 5-kinase: KY5_2709c.
* L-Glutamyl 5-phosphate => L-Glutamate 5-semialdehyde. L-Glutamate 5-semialdehyde + Orthophosphate + NADP+ <=> L-Glutamyl 5-phosphate + NADPH + H+ (R03313, EC 1.2.1.41). Catalysed by glutamate-5-semialdehyde dehydrogenase: KY5_2707c.

## Compounds on the reference map, across all species
CoA; L-Glutamate; Malonyl-CoA; L-Proline; Pantetheine; Pantetheine 4'-phosphate; L-Glutamate 5-semialdehyde; L-Glutamyl 5-phosphate; (S)-1-Pyrroline-5-carboxylate; Thienamycin; (5R)-Carbapen-2-em-3-carboxylate; Epithienamycin E; (2S,5S)-trans-Carboxymethylproline; (3S,5S)-Carbapenam-3-carboxylic acid; 8-Dehydroxythienamycin; Northienamycin; PS-5; OA-6129 B1; OA-6129 B2; N-Acetylthienamycin; Epithienamycin F; OA-6129 A; OA-6129 C; MM 4550; Deacetylepithienamycin F; C20818; C20819; 2,3-Dihydrothienamycin; C20821; C20822; C20823; (2R,3R,5R)-2-(S-Pantetheinyl)-carbapenam-3-carboxylate; (2R,3R,5S,6R)-6-(Methyl)-2-(S-pantetheinyl)-carbapenam-3-carboxylate; (2R,3R,5S,6R)-6-(Ethyl)-2-(S-pantetheinyl)-carbapenam-3-carboxylate; 6-Desethyl-OA-6129 A; C23073

The pathway described above: Carbapenem biosynthesis - Streptomyces formicae
KEGG pathway sfk00332
Class: Metabolism > Biosynthesis of other secondary metabolites

Carbapenems are broad-spectrum beta-lactam antibiotics, which are often considered as the antibiotics of last resort. A naturally occurring carbapenem, thienamycin, was first discovered in Streptomyces cattleya. This diagram shows how a simple carbapenem, carbapenem-3-carboxylate, is synthesized from malonyl-CoA and pyrroline-5-carboxylate. For structurally complex carbapenems, such as thienamycin, olivanic acid, epi-thienamycin and carbapenems of the OA-6129 group, uncertainty remains about the mechanism and timing for the inversion of the C-5 carbapenam bridgehead, the desaturation of the C-2/C-3 bond and the attachment of the C-2 and C-6 side chains.

## Related pathways
* Arginine and proline metabolism
